Naphthalene degradation - Corynebacterium urealyticum DSM 7111
KEGG pathway cua00626
Organism: Corynebacterium urealyticum DSM 7111 (Prokaryotes > Bacteria > Actinomycetota > Corynebacterium)
Projected from a reference pathway through KEGG orthologs, so not all of it need apply to this organism.
Class: Metabolism > Xenobiotics biodegradation and metabolism

[Reactions]
  1-Hydroxymethylnaphthalene => 1-Naphthaldehyde. 1-Hydroxymethylnaphthalene + NAD+ <=> 1-Naphthaldehyde + NADH + H+ (R06917, EC 1.1.1.1). Catalysed by alcohol dehydrogenase, propanol-preferring: adhA (CU7111_1762).
  (2-Naphthyl)methanol => 2-Naphthaldehyde. (2-Naphthyl)methanol + NAD+ <=> 2-Naphthaldehyde + NADH + H+ (R06927, EC 1.1.1.1). Catalysed by alcohol dehydrogenase, propanol-preferring: adhA.
